Putrescine biosynthesis via L-ornithine pathway in Lupinus albus

Class: Amine and polyamine biosynthesis. Proteins placed by automatic annotation (unreviewed entries).

Sub-pathway: putrescine from L-ornithine
Step 1 of 1: ornithine decarboxylase (EC 4.1.1.17). Genes: Lalb_Chr23g0265921 (A0A6A4N283), Lalb_Chr08g0246321 (A0A6A4Q7X3)
  L-ornithine + H(+) = putrescine + CO2 [RHEA:22964]
